Menaquinone biosynthesis in Mycolicibacterium rutilum

Class: Quinol/quinone metabolism. Proteins placed by automatic annotation (unreviewed entries).

Sub-pathway: menaquinol from 1,4-dihydroxy-2-naphthoate
Step 1 of 2: 1,4-dihydroxy-2-naphthoate polyprenyltransferase (EC 2.5.1.74). Genes: menA (SAMN04489835_0453, A0A1H6IJG0)
  an all-trans-polyprenyl diphosphate + 1,4-dihydroxy-2-naphthoate + H(+) = a 2-demethylmenaquinol + CO2 + diphosphate [RHEA:26478]
Step 2 of 2: demethylmenaquinone methyltransferase (EC 2.1.1.163). Genes: menG (SAMN04489835_0392, A0A1H6IH36)
  a 2-demethylmenaquinol + S-adenosyl-L-methionine = a menaquinol + S-adenosyl-L-homocysteine + H(+) [RHEA:42640]

Not placed at a step:
Member: o-succinylbenzoate synthase (EC 4.2.1.113). Genes: menC (SAMN04489835_0408, A0A1H6IIL9)
  (1R,6R)-6-hydroxy-2-succinyl-cyclohexa-2,4-diene-1-carboxylate = 2-succinylbenzoate + H2O [RHEA:10196]
Member: 2-succinyl-5-enolpyruvyl-6-hydroxy-3-cyclohexene-1-carboxylic-acid synthase (EC 2.2.1.9). Genes: menD (SAMN04489835_0401, A0A1H6IIQ8)
  isochorismate + 2-oxoglutarate + H(+) = 5-enolpyruvoyl-6-hydroxy-2-succinyl-cyclohex-3-ene-1-carboxylate + CO2 [RHEA:25593]
Member: 1,4-dihydroxy-2-naphthoyl-CoA synthase (EC 4.1.3.36). Genes: menB (SAMN04489835_0423, A0A1H6ILM6)
  2-succinylbenzoyl-CoA + H(+) = 1,4-dihydroxy-2-naphthoyl-CoA + H2O [RHEA:26562]
